model_violacein_o2 (27410/group-assignment-2021-group_1_vibrio_natriegens_2021): Phosphate and sulfur
Organism: Vibrio natriegens NBRC 15636 = ATCC 14048 = DSM 759
4 reactions and 1 gene.
The model file names no subsystems; reactions are grouped by the subsystem or pathway that their identifiers have in BiGG, VMH, KEGG or MetaCyc, so a group may be only a fragment of its pathway.

- Methanesulfonate + O2 + Flavin mononucleotide reduced -> Formaldehyde + FMN + H+ + H2O + Sulfite in the cytosol. FmnRD dependent monooxygenase  methanesulfonate, no gene assigned.
- 4 H+ + 3 NADPH + Sulfite -> 3 H2O + Hydrogen sulfide + 3 NADP+ in the cytosol. Sulfite reductase  NADPH2 (EC 1.8.1.2), encoded by WP_020333573.1.
- O2 + Flavin mononucleotide reduced + Hexanesulfonate -> FMN + H+ + H2O + Sulfite + Hexanal in the cytosol. FMN dependent monooxygenase  hexanesulfonate, no gene assigned.
- O2 + Taurine + Flavin mononucleotide reduced -> FMN + H+ + H2O + Sulfite + Aminoacetaldehyde in the cytosol. FMN dependent monooxygenase  taurine, no gene assigned.